Organism: Manihot esculenta
Source: MapMan bin assignment (MapMan store resource 540)

Genes assigned to this bin (3):
- LOC110599989 (ADP-ribosylation factor 1)
- LOC110610412 (ADP-ribosylation factor 1)
- LOC110604294 (ADP-ribosylation factor 1)

MapMan bin: Vesicle trafficking > retrograde trafficking > Coat protein I (COPI) coatomer machinery > coat protein recruiting > ARF-GTPase activities > ARF-GTPase (ARFE1)
Identifier: 22.2.1.2.1.4
Parent bin: Vesicle trafficking > retrograde trafficking > Coat protein I (COPI) coatomer machinery > coat protein recruiting > ARF-GTPase activities
